# Vesicle trafficking > ER export trafficking > vesicle tethering

Organism: Tripterygium wilfordii
Source: MapMan bin assignment (PLAZA 5.0)

Vesicle trafficking > ER export trafficking > vesicle tethering > TRAPP-I tethering complex (12):
TWI38G1569, TWI75G0475, TWI74G0996, TWI39G0061, TWI23G0534, TWI56G0886, TWI38G1856, TWI31G0401, TWI34G1141, TWI53G0737, TWI12G0951, TWI32G0637

Identifier: 22.1.3
Parent bin: Vesicle trafficking > ER export trafficking
Child terms with annotated genes: Vesicle trafficking > ER export trafficking > vesicle tethering > TRAPP-I tethering complex (12)
